A KEGG organism pathway
Organism: Thermococcus litoralis (Prokaryotes > Archaea > Methanobacteriota > Thermococcus)
The steps and any description are KEGG's general ones. This genome's genes are matched to them by orthology.

[Reaction sequence 1]
1. L-Methionine => S-Adenosyl-L-methionine. Orthophosphate + Diphosphate + S-Adenosyl-L-methionine <=> ATP + L-Methionine + H2O (R00177, EC 2.5.1.6). Catalysed by S-adenosylmethionine synthetase: OCC_08525.
2. S-Adenosyl-L-methionine => S-Adenosyl-L-homocysteine. S-Adenosyl-L-methionine + DNA cytosine <=> S-Adenosyl-L-homocysteine + 5-Methylcytosine in DNA (R04858, EC 2.1.1.37). Catalysed by DNA (cytosine-5)-methyltransferase 1: OCC_07883.
3. S-Adenosyl-L-homocysteine => L-Homocysteine. S-Adenosyl-L-homocysteine + H2O <=> Adenosine + L-Homocysteine (R00192, EC 3.13.2.1). Catalysed by adenosylhomocysteinase: OCC_02422.
4. L-Serine + L-Homocysteine => L-Cystathionine. L-Serine + L-Homocysteine <=> L-Cystathionine + H2O (R01290, EC 4.2.1.22). Catalysed by cystathionine beta-synthase: OCC_05691.

[Further reactions]
Tetrahydrofolate <=> 5,10-Methylenetetrahydrofolate. 5,10-Methylenetetrahydrofolate + Glycine + H2O <=> Tetrahydrofolate + L-Serine (R00945, EC 2.1.2.1). Catalysed by glycine hydroxymethyltransferase: OCC_04650.
L-Cystathionine => L-Cysteine. L-Cystathionine + H2O <=> L-Cysteine + Ammonia + 2-Oxobutanoate (R01001, EC 4.4.1.1). Catalysed by cystathionine gamma-lyase: OCC_05686.
Tetrahydrofolate <=> 5,10-Methylenetetrahydrofolate. [Protein]-S8-aminomethyldihydrolipoyllysine + Tetrahydrofolate <=> Dihydrolipoylprotein + 5,10-Methylenetetrahydrofolate + Ammonia (R04125, EC 2.1.2.10). Catalysed by glycine cleavage system T protein (aminomethyltransferase): OCC_02442.
5,10-Methylenetetrahydrofolate <=> Tetrahydrofolate. 5,10-Methylenetetrahydrofolate + dUMP + NADPH + H+ <=> Tetrahydrofolate + dTMP + NADP+ (R06613, EC 2.1.1.148). Catalysed by thymidylate synthase (FAD): OCC_12019.
5,10-Methenyltetrahydrofolate => Folinic acid. Folinic acid <=> 5,10-Methenyltetrahydrofolate + H2O (R02300, EC 2.1.2.10). Catalysed by glycine cleavage system T protein (aminomethyltransferase): OCC_02442.

[Other genes on the map]
OCC_07124: glycine dehydrogenase subunit 1 [K00282; EC 1.4.4.2]
OCC_07119: glycine dehydrogenase subunit 2 [K00283; EC 1.4.4.2]
OCC_09711: glycine cleavage system protein H [K02437]

Name of this pathway: One carbon pool by folate - Thermococcus litoralis
KEGG pathway tlt00670
Class: Metabolism > Metabolism of cofactors and vitamins

[Modules complete in this genome]
Methionine degradation (M00035)
Cysteine biosynthesis, homocysteine + serine => cysteine (M00338)
